# Parp9
Organism: Rattus norvegicus (translated from human by orthology)
Evidence: text mining, prediction, high-throughput screens or automatic expansion of pathway diagrams; not curated as such by hand
Identifier: A0A8I6AD67

Text-mined or predicted regulation:
Transcription factors without a cited paper, each regulates transcription of Parp9: A0A8I5ZMQ8, Esr1, Fos, Gata3, Tfap2c, Zfp263 [PAZAR, DoRothEA confidence D]; F7EYG9 [ARACNe-GTEx, ENCODE-proximal, HOCOMOCO, ReMap, DoRothEA confidence B]